Pyrimidine salvage in Wohlfahrtiimonas chitiniclastica BM-Y

Genome GCF_030062115.1 (Gammaproteobacteria); 4 of 11 orthologous groups present.

- SsnA, Cytosine deaminase (COG0402; EC 3.5.4.1): PE074_RS09515 (WP_063455150.1, 432 aa)
- Upp, Uracil phosphoribosyltransferase (COG0035; EC 2.4.2.9): PE074_RS09470 (WP_063455144.1, 211 aa)
- NrdB, Ribonucleotide reductase beta subunit (COG0208; EC 1.17.4.1): PE074_RS03705 (WP_008316318.1, 368 aa)
- NrdA, Ribonucleotide reductase alpha subunit (COG0209; EC 1.17.4.1): PE074_RS03700 (WP_008316317.1, 747 aa)
Not found in this genome: Cdd (COG0295), PyrR (COG2065), Udk (COG0572), DeoA (COG0213), Tdk (COG1435), Udp (COG2820), URH1 (COG1957)
